EMBL GEMs Mycobacterium franklinii CV002: Anaplerotic Reactions
Organism: Mycobacterium franklinii CV002
8 reactions and 7 genes.
The model file names no subsystems; reactions are grouped by the subsystem or pathway that their identifiers have in BiGG, VMH, KEGG or MetaCyc, so a group may be only a fragment of its pathway.

- Isocitrate -> Glyoxylate + Succinate in the cytosol. Isocitrate lyase (EC 4.1.3.1), encoded by aceA.
- Acetyl-CoA + Glyoxylate + H2O -> CoA + H+ + L-Malate in the cytosol. Malate synthase (EC 2.3.3.9), encoded by WP_078336355.1.
- L-Malate + NAD+ -> CO2 + NADH + Pyruvate in the cytosol. Malic enzyme (NAD) (EC 1.1.1.39), encoded by BKG76_RS03275.
- L-Malate + NADP+ -> CO2 + NADPH + Pyruvate in the cytosol. Malic enzyme (NADP) (EC 1.1.1.40), encoded by BKG76_RS03275.
- H2O + Diphosphate -> H+ + 2 Phosphate in the cytosol. Inorganic diphosphatase (EC 3.6.1.1), encoded by BKG76_RS08620 or WP_078333254.1.
- H2O + Inorganic triphosphate -> H+ + Phosphate + Diphosphate in the cytosol. Inorganic triphosphatase (EC 3.6.1.25), encoded by WP_078333254.1.
- CO2 + H2O + Phosphoenolpyruvate -> H+ + Oxaloacetate + Phosphate in the cytosol. Phosphoenolpyruvate carboxylase (EC 4.1.1.31), encoded by WP_078333541.1.
- ATP + Oxaloacetate -> ADP + CO2 + Phosphoenolpyruvate in the cytosol. Phosphoenolpyruvate carboxykinase (EC 4.1.1.49), encoded by WP_078333983.1.

Genes: aceA, WP_078336355.1, BKG76_RS03275, BKG76_RS08620, WP_078333254.1, WP_078333541.1, WP_078333983.1